Adenosylcobalamin biosynthesis in Prochlorococcus marinus str. MIT 9313

Class: Cofactor biosynthesis. Proteins placed by automatic annotation (unreviewed entries).

Sub-pathway: adenosylcobalamin from cob(II)yrinate a,c-diamide
Step 5 of 7: adenosylcobinamide-phosphate guanylyltransferase (EC 2.7.7.62); adenosylcobinamide kinase (EC 2.7.1.156). Genes: cobP (PMT_0749, Q7V7J5)
  adenosylcob(III)inamide phosphate + GTP + H(+) = adenosylcob(III)inamide-GDP + diphosphate [RHEA:22712]
  adenosylcob(III)inamide + GTP = adenosylcob(III)inamide phosphate + GDP + H(+) [RHEA:15765]
  adenosylcob(III)inamide + ATP = adenosylcob(III)inamide phosphate + ADP + H(+) [RHEA:15769]

Not placed at a step:
Other members. Genes: cbiG (PMT_1772, Q7TUN9), cobM (PMT_1325, Q7TUT6), cbiL (PMT_0198, Q7TV64), cobH (PMT_0075, Q7TV79), PMT_1264 (Q7V6A5), cobL (PMT_0370, Q7V8H7), cobD (PMT_0312, Q7V8M6)
